Organism: Manihot esculenta
Source: MapMan bin assignment (MapMan store resource 540)

Genes assigned to this bin (1):
- LOC110623043 (uncharacterized LOC110623043)

MapMan bin: Cell division > plastid division > plastidic peptidoglycan system > UDP-N-acetylmuramic acid pentapeptide formation > D-alanine:D-alanine ligase (DDL)
Identifier: 13.5.5.2.5
Parent bin: Cell division > plastid division > plastidic peptidoglycan system > UDP-N-acetylmuramic acid pentapeptide formation
